A KEGG organism pathway
Organism: Aquifex aeolicus (Prokaryotes > Bacteria > Aquificota > Aquifex)
Projected from a reference pathway through KEGG orthologs, so not all of it need apply to this organism.

Reactions
* Pyruvate => (S)-2-Acetolactate. (S)-2-Acetolactate + CO2 <=> 2 Pyruvate (R00226, EC 2.2.1.6). Catalysed by acetolactate synthase I/II/III large subunit: ilvB (aq_451); acetolactate synthase I/III small subunit: ilvH (aq_1851).
* Pyruvate => Acetyl-CoA. 2 Reduced ferredoxin + Acetyl-CoA + CO2 + 2 H+ <=> 2 Oxidized ferredoxin + Pyruvate + CoA (R01196, EC 1.2.7.1). Catalysed by pyruvate ferredoxin oxidoreductase alpha subunit: forA2 (aq_1167), forA1 (aq_1195); pyruvate ferredoxin oxidoreductase beta subunit: forB2 (aq_1168), forB1 (aq_1196); pyruvate ferredoxin oxidoreductase delta subunit: fdx2 (aq_1171a); pyruvate ferredoxin oxidoreductase gamma subunit: forG2 (aq_1169), forG1 (aq_1200).

This pathway is Butanoate metabolism - Aquifex aeolicus.
KEGG pathway aae00650
Class: Metabolism > Carbohydrate metabolism
